Target: Dnaaf10
Organism: Mus musculus (translated from human by orthology)
Identifier: Q8BGF3
Protein name: Dynein axonemal assembly factor 10

Regulation collected from pathway and interaction resources:
Ar (Androgen receptor) regulates transcription of Dnaaf10 [HTRIdb; PMID 20610535]
Foxp3 (Forkhead box protein P3) regulates transcription of Dnaaf10 [HTRIdb; PMID 20554955]
Binding partners, no direction known: Rpap3 [HINT, IntAct, SPIKE; PMID 18538670, 33961781]